EMBL GEMs Ureaplasma diversum NCTC 246, a genome-scale metabolic model of Ureaplasma diversum NCTC 246: subsystems with one or two reactions
The model file names no subsystems; reactions are grouped by the subsystem or pathway that their identifiers have in BiGG, VMH, KEGG or MetaCyc, so a group may be only a fragment of its pathway.

- H+ [extracellular space] + 3-Phospho-D-glycerate [extracellular space] <-> 3-Phospho-D-glycerate [cytosol] + H+ [cytosol]. 3 Phospho D glycerate transport inout via proton symport, no gene assigned.
Subsystem: 3PG transport

- DAMP + DATP <-> 2 DADP in the cytosol. Adenylate kinase (d form), encoded by WP_038101508.1.
Subsystem: Nucleotides

- Formaldehyde + H2O + NAD+ -> Formate + 2 H+ + NADH in the cytosol. Aldehyde dehydrogenase  formaldehyde  NAD (EC 1.2.1.46), encoded by WP_038102319.1.
Subsystem: Redox Metabolism

- Adenosine 5'-phosphosulfate + Reduced thioredoxin -> AMP + 2 H+ + Sulfite + Oxidized thioredoxin in the cytosol. Adenosine 5'-phosphosulfate reductase; (EC 1.8.4.10), no gene assigned.
Subsystem: Sulfur metabolism

- L-Aspartate + ATP + Ammonium -> AMP + L-Asparagine + H+ + Diphosphate in the cytosol. Asparagine synthetase (EC 6.3.1.1), encoded by WP_038102318.1.
Subsystem: Alanine and Aspartate Metabolism

- L-Aspartate + H+ -> L-Alanine + CO2 in the cytosol. Aspartate 4-decarboxylase (EC 4.1.1.12), no gene assigned.
Subsystem: Alanine, aspartate and glutamate metabolism

- Choline + NAD+ -> Betaine aldehyde + H+ + NADH in the cytosol. Choline dehydrogenase (EC 1.1.1.1), no gene assigned.
Subsystem: Other Amino Acid Metabolism

- H2O + Choline sulfate -> Choline + H+ + Sulfate in the cytosol. CHOLINE-SULFATASE-RXN (EC 3.1.6.6), no gene assigned.
Subsystem: Alternate Carbon and Nitrogen source, Amines and Polyamines Metabolism

- Dihydroneopterin -> Glycolaldehyde + 2 Amino 4 hydroxy 6 hydroxymethyl 7 8 dihydropteridine in the cytosol. Dihydroneopterin aldolase, no gene assigned.
- 4-Aminobenzoate + 2 Amino 4 hydroxy 6 hydroxymethyl 7 8 dihydropteridine -> Dihydropteroate + H2O in the cytosol. Dihydropteroate synthase, no gene assigned.
Subsystem: Folate biosynthesis

- D-Fructose 1-phosphate <-> Dihydroxyacetone phosphate + D-Glyceraldehyde in the cytosol. D Fructose 1 phosphate D glyceraldehyde 3 phosphate lyase (EC 4.1.2.13), encoded by WP_038102472.1.
Subsystem: Fructose and mannose metabolism

- Formate + NAD+ -> CO2 + NADH in the cytosol. Formate dehydrogenase (EC 1.2.1.2), no gene assigned.
Subsystem: Methane metabolism

- O2 + Flavin mononucleotide reduced + Hexanesulfonate -> FMN + H+ + H2O + Sulfite + Hexanal in the cytosol. FMN dependent monooxygenase  hexanesulfonate, no gene assigned.
- O2 + Taurine + Flavin mononucleotide reduced -> FMN + H+ + H2O + Sulfite + Aminoacetaldehyde in the cytosol. FMN dependent monooxygenase  taurine, no gene assigned.
Subsystem: Phosphate and sulfur

- FMN + H+ + NADPH -> NADP+ + Flavin mononucleotide reduced in the cytosol. FMN reductase  NADPH dependent, no gene assigned.
Subsystem: Membrane bioenergetics

- 4-Aminobutanoate [cytosol] + L-Glutamate [extracellular space] <-> L-Glutamate [cytosol] + 4-Aminobutanoate [extracellular space]. 4-aminobutyrate/glutamate antiport, encoded by WP_038102499.1.
Subsystem: Putative Transporters

- Glycolate + O2 -> Glyoxylate + Hydrogen peroxide in the cytosol. Glycolate oxidase (EC 1.1.3.15), no gene assigned.
- Glyoxylate + H2O + NAD+ -> 2 H+ + NADH + Oxalate in the cytosol. Glyoxylate oxidase, encoded by WP_038102319.1.
Subsystem: Glyoxylate and dicarboxylate metabolism

- D-Glyceraldehyde + H2O + NAD+ -> (R)-Glycerate + 2 H+ + NADH in the cytosol. D-Glyceraldehyde dehydrogenase (EC 1.2.1.3), encoded by WP_038102319.1.
Subsystem: Glycerolipid metabolism

- ATP + (R)-Glycerate -> 3-Phospho-D-glycerate + ADP + H+ in the cytosol. Glycerate kinase (EC 2.7.1.31), no gene assigned.
Subsystem: Glyoxylate Metabolism

- 2 Reduced glutathione + Hydrogen peroxide -> Oxidized glutathione + 2 H2O in the cytosol. Glutathione peridoxase (EC 1.11.1.9), encoded by WP_038103316.1.
- Reduced glutathione + H2O -> Cys-Gly + L-Glutamate in the cytosol. Glutathione hydralase (periplasmic) (EC 3.4.19, 3.4.19.13), no gene assigned.
Subsystem: Glutathione metabolism

- CO2 + H2O <-> H+ + Bicarbonate in the cytosol. HCO3 equilibration reaction (EC 4.2.1.1), spontaneous (no gene).
Subsystem: Butanoate metabolism

- 2 H2 + NADP+ + Ferredoxin (oxidized form 4:2) <-> 3 H+ + NADPH + Ferredoxin (reduced form 4:2) in the cytosol. Ferredoxin NADPH linked hydrogenase, no gene assigned.
- FADH2 + 2 NAD+ + Ferredoxin (reduced form 4:2) <-> FAD + 2 NADH + Ferredoxin (oxidized form 4:2) in the cytosol. NAD:FAD oxidoreductase, no gene assigned.
Subsystem: Energy Metabolism

- Dihydroxyacetone phosphate -> Methylglyoxal + Phosphate in the cytosol. Methylglyoxal synthase (EC 4.2.3.3), spontaneous (no gene).
- H+ + Methylglyoxal + NADPH -> L-Lactaldehyde + NADP+ in the cytosol. L-Lactaldehyde:NADP+ 1-oxidoreductase (EC 1.2.1.49), no gene assigned.
Subsystem: Methylglyoxal Metabolism

- CoA + NAD+ + Propanal <-> H+ + NADH + Propanoyl-CoA in the cytosol. Methylmalonate-semialdehyde dehydrogenase (propanol) (EC 1.2.1.87), no gene assigned.
Subsystem: 1 2 Propanediol Catabolism

- H+ + Ammonia <-> Ammonium in the cytosol. Ammomnium proton dissociation, spontaneous (no gene).
Subsystem: Other

- ATP + H2O -> ADP + H+ + Phosphate in the cytosol. Nucleoside-triphosphatase (ATP) (EC 3.6.4.9), encoded by WP_038102918.1 or WP_038103634.1 or WP_081847816.1.
- ATP + H2O -> ADP + H+ + Phosphate in the cytosol. ATP maintenance requirement (EC 3.6.1.15, 3.6.1.3, 3.6.1.5), spontaneous (no gene).
Subsystem: Biomass and maintenance functions

- H+ + Oxalate -> CO2 + Formate in the cytosol. Oxalate decarboxylase (EC 4.1.1.2), no gene assigned.
Subsystem: Photorespiration/Glyoxylate Degredation

- H2O + Diphosphate -> H+ + 2 Phosphate in the cytosol. Inorganic diphosphatase (EC 3.6.1.1), encoded by WP_038103160.1.
- H2O + Inorganic triphosphate -> H+ + Phosphate + Diphosphate in the cytosol. Inorganic triphosphatase (EC 3.6.1.25), no gene assigned.
Subsystem: Anaplerotic Reactions

- ATP + Alpha-D-Ribose 5-phosphate <-> AMP + H+ + 5-Phospho-alpha-D-ribose 1-diphosphate in the cytosol. Phosphoribosylpyrophosphate synthetase (EC 2.7.6.1), encoded by WP_081847812.1.
Subsystem: Histidine metabolism

- Cytosine + Alpha-D-Ribose 1-phosphate -> Cytidine + Phosphate in the cytosol. Pyrimidine-nucleoside phosphorylase (cytosine) (EC 2.4.2.2), encoded by WP_051749400.1.
Subsystem: Pyrimidine metabolism

- H2O + S-Ribosyl-L-homocysteine -> L-Homocysteine + D-Ribose in the cytosol. 5 deoxyribos 5 ylhomocysteinase (EC 4.4.1.21), no gene assigned.
Subsystem: Amino acids and related molecules

- H2O + O2 + Sarcosine -> Formaldehyde + Glycine + Hydrogen peroxide in the cytosol. Sarcosine oxidase (EC 1.5.3.1), no gene assigned.
Subsystem: Glycine and Serine Metabolism

- Succinate [cytosol] + Plastoquinone [periplasm] -> Fumarate [cytosol] + Plastoquinol [periplasm]. Succinate dehydrogenase (periplasm), no gene assigned.
Subsystem: Photosynthesis

- Succinate [cytosol] + Fumarate [extracellular space] <-> Fumarate [cytosol] + Succinate [extracellular space]. Succinate:fumarate antiporter, no gene assigned.
Subsystem: FUM transport

- ATP + CoA + Succinate <-> ADP + Phosphate + Succinyl-CoA in the cytosol. Succinyl-CoA synthetase (ADP-forming) (EC 6.2.1.5), no gene assigned.
Subsystem: Citric Acid Cycle

- ATP [cytosol] + H2O [cytosol] + L-Threonine [extracellular space] -> ADP [cytosol] + H+ [cytosol] + Phosphate [cytosol] + L-Threonine [cytosol]. L-threonine transport via ABC system, no gene assigned.
Subsystem: ATP-driven transport

- 2 H+ + H2O + Urea -> CO2 + 2 Ammonium in the cytosol. Urease (EC 3.5.1.5), encoded by (WP_038103386.1 and WP_038103387.1 and WP_038103389.1) or (WP_038103380.1 and WP_038103382.1 and WP_038103384.1 and WP_038103386.1 and WP_038103387.1 and WP_038103389.1 and WP_081847837.1).
Subsystem: UREA CYCLE